Molybdopterin biosynthesis in Actibacterium EMB200-NS6

Genome GCF_001305615.1 (Alphaproteobacteria); 11 of 12 orthologous groups present.

- ModA, ABC-type molybdate transport system, periplasmic component (COG0725): TQ29_RS03305 (WP_255353377.1, 246 aa), TQ29_RS04890 (WP_054538244.1, 247 aa)
- ModB, ABC-type molybdate transport system, permease component (COG4149): TQ29_RS03310 (WP_207642691.1, 225 aa), TQ29_RS04895 (WP_207642694.1, 233 aa)
- ModC, ABC-type molybdate transport system, ATPase component (COG4148): TQ29_RS03315 (WP_054538004.1, 373 aa), TQ29_RS04900 (WP_160173131.1, 234 aa)
- MoaA, GTP 3',8-cyclase MoaA (COG2896; EC 4.1.99.22): TQ29_RS06255 (WP_054538459.1, 335 aa)
- MoaC, Molybdenum cofactor biosynthesis enzyme MoaC (COG0315; EC 4.6.1.17): TQ29_RS10605 (WP_054539131.1, 158 aa)
- MoaE, Molybdopterin synthase catalytic subunit MoaE (COG0314; EC 2.8.1.12): TQ29_RS15395 (WP_037210950.1, 150 aa)
- MoaD, Molybdopterin synthase sulfur carrier subunit MoaD (COG1977; EC 2.8.1.12): TQ29_RS15400 (WP_081940290.1, 82 aa)
- MobA, Molybdopterin-guanine dinucleotide biosynthesis protein A (COG0746; EC 2.7.7.77): TQ29_RS15255 (WP_054539853.1, 200 aa)
- ThiF, Molybdopterin biosynthesis adenylyltransferase (COG0476; EC 2.7.7.80): TQ29_RS02655 (WP_054537904.1, 343 aa), TQ29_RS09725 (WP_054538994.1, 327 aa)
- MoeA, Molybdopterin Mo-transferase (COG0303; EC 2.10.1.1): TQ29_RS10610 (WP_054539132.1, 390 aa)
- MoaB, Molybdopterin adenylyltransferase MoaB/MogA (COG0521; EC 2.7.7.75): TQ29_RS15325 (WP_037211221.1, 180 aa)
Not found in this genome: MobB (COG1763)
